Teichoic acid biosynthesis - Candidatus Paraluminiphilus aquimaris
KEGG pathway paqm00552
Organism: Candidatus Paraluminiphilus aquimaris (Prokaryotes > Bacteria > other Gammaproteobacteria > Paraluminiphilus)
The steps and any description are KEGG's general ones. This genome's genes are matched to them by orthology.
Class: Metabolism > Glycan biosynthesis and metabolism

## Reactions
  di-trans,poly-cis-Undecaprenyl diphosphate => di-trans,poly-cis-Undecaprenyl phosphate. di-trans,poly-cis-Undecaprenyl diphosphate + H2O <=> di-trans,poly-cis-Undecaprenyl phosphate + Orthophosphate (R05627, EC 3.6.1.27). Catalysed by undecaprenyl-diphosphatase: E0F26_10380; undecaprenyl-diphosphatase: E0F26_03025.
  UDP-N-acetyl-alpha-D-glucosamine => UDP-2-acetamido-4-dehydro-2,6-dideoxyglucose. UDP-N-acetyl-alpha-D-glucosamine <=> UDP-2-acetamido-4-dehydro-2,6-dideoxyglucose + H2O (R10266, EC 4.2.1.135). Catalysed by UDP-N-acetylglucosamine 4,6-dehydratase: E0F26_05880.
